Carbohydrate metabolism > starch metabolism > degradation > phosphorylation
Fragaria vesca, MapMan bin assignment (PLAZA 5.0)

Identifier: 3.2.3.1
Parent bin: Carbohydrate metabolism > starch metabolism > degradation
Child terms with annotated genes: Carbohydrate metabolism > starch metabolism > degradation > phosphorylation > glucan, water dikinase (GWD) (2); Carbohydrate metabolism > starch metabolism > degradation > phosphorylation > phosphoglucan, water dikinase (PWD) (1); Carbohydrate metabolism > starch metabolism > degradation > phosphorylation > dikinase regulator (ESV1) (1)

Carbohydrate metabolism > starch metabolism > degradation > phosphorylation > glucan, water dikinase (GWD) (2):
FvH4_5g34193, FvH4_4g25800

Carbohydrate metabolism > starch metabolism > degradation > phosphorylation > phosphoglucan, water dikinase (PWD) (1):
FvH4_4g12510

Carbohydrate metabolism > starch metabolism > degradation > phosphorylation > dikinase regulator (ESV1) (1):
FvH4_2g37530
